Oxidative Phosphorylation in Mycobacterium marinum E11
Subsystem of EMBL GEMs Mycobacterium marinum E11, a genome-scale metabolic model of Mycobacterium marinum E11. It holds 17 reactions and 48 genes.
The model file names no subsystems; reactions are grouped by the subsystem or pathway that their identifiers have in BiGG, VMH, KEGG or MetaCyc, so a group may be only a fragment of its pathway.

- ATP [cytosol] + H2O [cytosol] + Calcium [extracellular space] → ADP [cytosol] + Calcium [cytosol] + H+ [cytosol] + Phosphate [cytosol]. Calcium transport via ABC system (EC 3.6.3.8), encoded by MMARE11_RS17370.
- 2 H+ [cytosol] + 0.5 O2 [cytosol] + Ubiquinol-8 [cytosol] → H2O [cytosol] + Ubiquinone-8 [cytosol] + 2 H+ [extracellular space]. Cytochrome oxidase bd (ubiquinol-8: 2 protons), encoded by MMARE11_RS11600 and cydD and cydB and cydC.
- Ubiquinone-8 [cytosol] + D-Glucose [periplasm] + H2O [periplasm] → Ubiquinol-8 [cytosol] + D-Gluconate [periplasm] + H+ [periplasm]. Glucose dehydrogenase (ubiquinone-8 as acceptor) (periplasm), encoded by MMARE11_RS07975.
- L-Lactate + Ubiquinone-8 → Pyruvate + Ubiquinol-8 in the cytosol. L-Lactate dehydrogenase (ubiquinone) (EC 1.1.2.3), encoded by MMARE11_RS13175 or MMARE11_RS08560.
- L-Lactate + Menaquinone 8 → Menaquinol 8 + Pyruvate in the cytosol. L-Lactate dehydrogenase (menaquinone) (EC 1.1.2.3), encoded by MMARE11_RS13175 or MMARE11_RS08560.
- H+ + Menaquinone 8 + NADH → Menaquinol 8 + NAD+ in the cytosol. NADH dehydrogenase (menaquinone-8 & 0 protons), encoded by MMARE11_RS13055 or MMARE11_RS03190 or wrbA or (MMARE11_RS06820 and MMARE11_RS06815 and WP_011740430.1 and nuoL and nuoD and MMARE11_RS06810 and MMARE11_RS07725 and nuoN and MMARE11_RS06760 and nuoK and nuoF and WP_020732232.1 and nuoH and MMARE11_RS06775).
- H+ + NADH + Ubiquinone → NAD+ + Ubiquinol in the cytosol. NADH2r, encoded by MMARE11_RS06820 and MMARE11_RS06815 and WP_011740430.1 and nuoL and nuoD and MMARE11_RS06810 and MMARE11_RS07725 and nuoN and MMARE11_RS06760 and nuoK and nuoF and WP_020732232.1 and nuoH and MMARE11_RS06775.
- H+ + NADH + Ubiquinone-8 → NAD+ + Ubiquinol-8 in the cytosol. NADH dehydrogenase (ubiquinone-8 ), encoded by MMARE11_RS13055 or MMARE11_RS12365 or MMARE11_RS03190 or (MMARE11_RS06820 and MMARE11_RS06815 and WP_011740430.1 and nuoL and nuoD and MMARE11_RS06810 and MMARE11_RS07725 and nuoN and MMARE11_RS06760 and nuoK and nuoF and WP_020732232.1 and nuoH and MMARE11_RS06775).
- 2-Demethylmenaquinone 8 + H+ + NADH → 2-Demethylmenaquinol 8 + NAD+ in the cytosol. NADH dehydrogenase (demethylmenaquinone-8 & 0 protons), encoded by MMARE11_RS13055 or MMARE11_RS03190 or (MMARE11_RS06820 and MMARE11_RS06815 and WP_011740430.1 and nuoL and nuoD and MMARE11_RS06810 and MMARE11_RS07725 and nuoN and MMARE11_RS06760 and nuoK and nuoF and WP_020732232.1 and nuoH and MMARE11_RS06775).
- H+ + NADPH + Ubiquinone-8 → NADP+ + Ubiquinol-8 in the cytosol. NADPH Quinone Reductase (Ubiquinone-8), encoded by MMARE11_RS10765.
- H+ + Menaquinone 8 + NADPH → Menaquinol 8 + NADP+ in the cytosol. NADPH Quinone Reductase (Menaquinone-8), encoded by wrbA or (MMARE11_RS06790 and MMARE11_RS16410).
- NAD+ + NADPH → NADH + NADP+ in the cytosol. NAD transhydrogenase (EC 1.6.1.3), encoded by sthA or (MMARE11_RS01725 and MMARE11_RS01730 and MMARE11_RS01720).
- 5 H+ + 3 NADH + Nitrite → 2 H2O + 3 NAD+ + Ammonium in the cytosol. Nitrite Reductase (NADH) (EC 1.7.1.4), encoded by nirD and MMARE11_RS17875 and nirB.
- H+ + NADPH + Ubiquinone → NADP+ + Ubiquinol in the cytosol. QRr, encoded by WP_082220000.1.
- H+ + NADPH + Oxidized thioredoxin → NADP+ + Reduced thioredoxin in the cytosol. Thioredoxin reductase (NADPH) (EC 1.8.1.9), encoded by trxA or trxB or MMARE11_RS08980 or MMARE11_RS17555.
- 2 H+ [cytosol] + 2 Ferricytochrome c [cytosol] + Ubiquinol [cytosol] → 2 H+ [extracellular space] + 2 Ferrocytochrome c C42H53FeN8O6S2 [cytosol] + Ubiquinone [cytosol]. CYO1a, encoded by qcrB and qcrC and qcrA.
- 0.5 O2 + 2 Ferrocytochrome c C42H53FeN8O6S2 → H2O + 2 Ferricytochrome c in the cytosol. CYO1b, encoded by ctaE and ctaC and ctaD and MMARE11_RS10745.

Genes: MMARE11_RS17370, qcrB, qcrC, qcrA, ctaE, ctaC, ctaD, MMARE11_RS10745, MMARE11_RS11600, cydD, cydB, cydC, MMARE11_RS07975, MMARE11_RS13175, MMARE11_RS08560, MMARE11_RS13055, MMARE11_RS03190, wrbA, MMARE11_RS06820, MMARE11_RS06815, WP_011740430.1, nuoL, nuoD, MMARE11_RS06810, MMARE11_RS07725, nuoN, MMARE11_RS06760, nuoK, nuoF, WP_020732232.1, nuoH, MMARE11_RS06775, MMARE11_RS12365, MMARE11_RS10765, MMARE11_RS06790, MMARE11_RS16410, sthA, MMARE11_RS01725, MMARE11_RS01730, MMARE11_RS01720, nirD, MMARE11_RS17875, nirB, WP_082220000.1, trxA, trxB, MMARE11_RS08980, MMARE11_RS17555